One subsystem of EMBL GEMs Prevotella stercorea DSM 18206, a genome-scale metabolic model of Prevotella stercorea DSM 18206: 26 reactions and 8 genes.
The model file names no subsystems; reactions are grouped by the subsystem or pathway that their identifiers have in BiGG, VMH, KEGG or MetaCyc, so a group may be only a fragment of its pathway.

reaction | equation | compartment | EC | gene rule | PMID
Acetyl-CoA acyltransferase (hexadecanoyl-CoA), (r) | 3-Oxooctadecanoyl-CoA + CoA ⇌ Acetyl-CoA + Palmitoyl-CoA (n-C16:0CoA) | cytosol | - | - | -
Acetyl-CoA C-acyltransferase (hexanoyl-CoA) (r) | Acetyl-CoA + Hexanoyl-CoA (n-C6:0CoA) ⇌ 3-Oxooctanoyl-CoA + CoA | cytosol | 2.3.1.9 | - | -
3-hydroxyacyl-CoA dehydrogenase (3-oxooctanoyl-CoA) | 3-Oxooctanoyl-CoA + H+ + NADH ⇌ (S)-3-Hydroxyoctanoyl-CoA + NAD+ | cytosol | 1.1.1.35 | - | -
3-hydroxyacyl-CoA dehydratase (3-hydroxyoctanoyl-CoA) | (S)-3-Hydroxyoctanoyl-CoA ⇌ H2O + Trans-Oct-2-enoyl-CoA | cytosol | 4.2.1.74 | - | -
Acyl-CoA dehydrogenase (octanoyl-CoA) | FAD + Octanoyl-CoA (n-C8:0CoA) ⇌ FADH2 + Trans-Oct-2-enoyl-CoA | cytosol | 1.3.99.3 | HMPREF0673_RS13100 [WP_007903421_1] | -
Acetyl-CoA C-acyltransferase (tetradecanoyl-CoA) (r) | Acetyl-CoA + Tetradecanoyl-CoA (n-C14:0CoA) ⇌ 3-Oxohexadecanoyl-CoA + CoA | cytosol | 2.3.1.9 | - | -
3-hydroxyacyl-CoA dehydrogenase (3-oxohexadecanoyl-CoA) | 3-Oxohexadecanoyl-CoA + H+ + NADH ⇌ (S)-3-Hydroxyhexadecanoyl-CoA + NAD+ | cytosol | 1.1.1.35 | - | -
3-hydroxyacyl-CoA dehydratase (3-hydroxyhexadecanoyl-CoA) | (S)-3-Hydroxyhexadecanoyl-CoA ⇌ H2O + Trans-Hexadec-2-enoyl-CoA | cytosol | 4.2.1.74 | - | -
Acyl-CoA dehydrogenase (hexadecanoyl-CoA) | FAD + Palmitoyl-CoA (n-C16:0CoA) ⇌ FADH2 + Trans-Hexadec-2-enoyl-CoA | cytosol | 1.3.99.3 | HMPREF0673_RS13100 [WP_007903421_1] | -
Acetyl-CoA carboxylase | Acetyl-CoA + ATP + Bicarbonate → ADP + H+ + Malonyl-CoA + Phosphate | cytosol | 6.4.1.2 | HMPREF0673_RS00860 [WP_007896898_1] and HMPREF0673_RS00865 [WP_007896900_1] | -
Malonyl-CoA-ACP transacylase | Acyl carrier protein + Malonyl-CoA ⇌ CoA + Malonyl-[acyl-carrier protein] | cytosol | 2.3.1.86 | fabD [WP_007899533_1] or (fabD [WP_007899533_1] and HMPREF0673_RS08050 [WP_007900708_1]) | -
Fatty acid biosynthesis (n-C12:0) | Acetoacetyl-ACP + 14 H+ + 4 Malonyl-[acyl-carrier protein] + 10 NADPH → 4 Acyl carrier protein + 4 CO2 + Dodecanoyl-ACP (n-C12:0ACP) + 5 H2O + 10 NADP+ | cytosol | - | - | -
Acetyl-CoA ACP transacylase | Acyl carrier protein + Acetyl-CoA ⇌ Acetyl-ACP + CoA | cytosol | 2.3.1.86 | HMPREF0673_RS01405 [WP_007897120_1] or fabF [WP_007900710_1] | -
Beta-ketoacyl-ACP synthase | Acetyl-ACP + H+ + Malonyl-[acyl-carrier protein] → Acyl carrier protein + Acetoacetyl-ACP + CO2 | cytosol | 2.3.1.86 | HMPREF0673_RS01405 [WP_007897120_1] or fabF [WP_007900710_1] | -
Beta-ketoacyl-ACP synthase (2) | Acetyl-CoA + H+ + Malonyl-[acyl-carrier protein] → Acetoacetyl-ACP + CO2 + CoA | cytosol | 2.3.1.180 | HMPREF0673_RS01405 [WP_007897120_1] or fabF [WP_007900710_1] | -
Malonyl-ACP decarboxylase | H+ + Malonyl-[acyl-carrier protein] → Acetyl-ACP + CO2 | cytosol | 4.1.1.87 | HMPREF0673_RS01405 [WP_007897120_1] or fabF [WP_007900710_1] | -
Acyl-CoA dehydrogenase (butanoyl-CoA) | Butanoyl-CoA + FAD ⇌ Crotonoyl-CoA + FADH2 | cytosol | 1.3.99.3 | HMPREF0673_RS13100 [WP_007903421_1] | -
Acyl-CoA dehydrogenase (hexanoyl-CoA) | FAD + Hexanoyl-CoA (n-C6:0CoA) ⇌ FADH2 + Trans-Hex-2-enoyl-CoA | cytosol | 1.3.99.3 | HMPREF0673_RS13100 [WP_007903421_1] | -
Acyl-CoA dehydrogenase (decanoyl-CoA) | Decanoyl-CoA (n-C10:0CoA) + FAD ⇌ Trans-Dec-2-enoyl-CoA + FADH2 | cytosol | 1.3.99.3 | HMPREF0673_RS13100 [WP_007903421_1] | -
Acyl-CoA dehydrogenase (tetradecanoyl-CoA) | FAD + Tetradecanoyl-CoA (n-C14:0CoA) ⇌ FADH2 + Trans-Tetradec-2-enoyl-CoA | cytosol | 1.3.99.3 | HMPREF0673_RS13100 [WP_007903421_1] | -
Acyl-CoA dehydrogenase (octadecanoyl-CoA) | FAD + Stearoyl-CoA (n-C18:0CoA) ⇌ FADH2 + Trans-Octadec-2-enoyl-CoA | cytosol | - | HMPREF0673_RS13100 [WP_007903421_1] | -
3-cis-2-trans-enoyl-CoA isomerase | Octadecenoyl-CoA (n-C18:1CoA) ⇌ Trans-Octadec-2-enoyl-CoA | cytosol | 5.3.3.8 | - | -
3-hydroxyacyl-CoA dehydratase (3-hydroxyoctadecanoyl-CoA) | (S)-3-Hydroxyoctadecanoyl-CoA ⇌ H2O + Trans-Octadec-2-enoyl-CoA | cytosol | 4.2.1.134 | - | -
3-hydroxyacyl-CoA dehydrogenase (3-oxooctadecanoyl-CoA), peroxisomal | 3-Oxooctadecanoyl-CoA + H+ + NADH ⇌ (S)-3-Hydroxyoctadecanoyl-CoA + NAD+ | cytosol | 1.1.1.35 | - | -
CDP-Diacylglycerol pyrophostatase (Ecoli) | H2O + 0.02 CDPdiacylglycerol (E coli) → CMP + 2 H+ + 0.02 Phosphatidate (E.coli) | cytosol | - | - | -
CDP-Diacylglycerol synthetase (Ecoli) | CTP + H+ + 0.02 Phosphatidate (E.coli) ⇌ Diphosphate + 0.02 CDPdiacylglycerol (E coli) | cytosol | - | HMPREF0673_RS02945 [WP_007897704_1] | -

Genes: HMPREF0673_RS00860, HMPREF0673_RS00865, HMPREF0673_RS13100, HMPREF0673_RS01405, fabF, HMPREF0673_RS02945, fabD, HMPREF0673_RS08050

Subsystem: Membrane Lipid Metabolism